AGORA2 Parabacteroides distasonis ERR1022462: Cell wall biosynthesis
Organism: Parabacteroides distasonis ERR1022462
50 reactions and 25 genes.
Reactions are grouped by the subsystem they have in other AGORA2 strains.

- N-Acetyl-beta-D-mannosaminyl-1,4-N-acetyl-D- glucosaminyldiphosphoundecaprenol + 45 CDPglycerol ⇌ 45 CMP + 45 proton + Prenol-45n teichoic acid in the cytoplasm. CDP-glycerol polyglycerophosphate glycerophosphotransferase, encoded by (ERR1022462.contigs.RAST.CDS.646 or ERR1022462.contigs.RAST.CDS.645) and unknown gene.
- Prenol-45n teichoic acid + 45 UDPglucose ⇌ 45 proton + Prenol-45n teichoic acid-glucose substituted + 45 UDP in the cytoplasm. Polyglycerol-phosphate alpha-glucosyltransferase, encoded by ERR1022462.contigs.RAST.CDS.3613.
- Acetyl-CoA + D-Glucosamine 1-phosphate → N-Acetyl-D-glucosamine 1-phosphate + Coenzyme A + proton in the cytoplasm. glucosamine-1-phosphate N-acetyltransferase (EC 2.3.1.157), no gene assigned.
- ATP + Ammonium + Undecaprenyl-diphospho-N-acetylmuramoyl-(N-acetylglucosamine)-L-alanyl-D-glutamyl-L-lysyl-D-alanyl-D-alanine → ADP + proton + hydrogenphosphate + Undecaprenyl-diphospho-N-acetylmuramoyl-(N-acetylglucosamine)-L-alanyl-D-glutaminyl-L-lysyl-D-alanyl-D-alanine in the cytoplasm. glutamine synthetase (uaaAgld) (EC 6.3.1.2), encoded by ERR1022462.contigs.RAST.CDS.1248.
- D-Glucosamine 1-phosphate ⇌ D-Glucosamine 6-phosphate in the cytoplasm. phosphoglucosamine mutase (EC 5.4.2.10), encoded by ERR1022462.contigs.RAST.CDS.1119.
- dTDP-4-dehydro-6-deoxy-alpha-D-glucose(2-) → dTDP-4-dehydro-6-deoxy-L-mannose(2-) in the cytoplasm. DTDP-4-Dehydrorhamnose 3, 5-Epimerase (EC 5.1.3.13), encoded by ERR1022462.contigs.RAST.CDS.372.
- 24 CDPglycerol + Diglucosyl-1,2 dimyristoylglycerol ⇌ 24 CMP + 24 proton + Myristoyllipoteichoic acid (n=24), linked, unsubstituted in the cytoplasm. myristoyl-lipoteichoic acid synthesis (n=24), linked, unsubstituted (EC 2.7.8.12), encoded by ERR1022462.contigs.RAST.CDS.645 or ERR1022462.contigs.RAST.CDS.646.
- Myristoyllipoteichoic acid (n=24), linked, unsubstituted + 24 UDPglucose ⇌ 24 proton + Myristoyllipoteichoic acid (n=24), linked, glucose substituted + 24 UDP in the cytoplasm. Myristoyl-lipoteichoic acid synthesis n=24 linked glucose substituted, encoded by ERR1022462.contigs.RAST.CDS.3613.
- Myristoyllipoteichoic acid (n=24), linked, unsubstituted + 24 UDP-N-acetyl-alpha-D-glucosamine(2-) ⇌ 24 proton + Myristoyllipoteichoic acid (n=24), linked, N-acetyl-D-glucosamine + 24 UDP in the cytoplasm. myristoyl-lipoteichoic acid synthesis (n=24), linked, N-acetylglucosamine substituted (EC 2.7.8.-), encoded by ERR1022462.contigs.RAST.CDS.31 or ERR1022462.contigs.RAST.CDS.188.
- 24 CDPglycerol + Diglucosyl-1,2 dipalmitoylglycerol ⇌ 24 CMP + 24 proton + Palmitoyllipoteichoic acid (n=24), linked, unsubstituted in the cytoplasm. palmitoyl-lipoteichoic acid synthesis (n=24), linked, unsubstituted (EC 2.7.8.12), encoded by ERR1022462.contigs.RAST.CDS.646 or ERR1022462.contigs.RAST.CDS.645.
- Palmitoyllipoteichoic acid (n=24), linked, unsubstituted + 24 UDPglucose ⇌ 24 proton + Palmitoyllipoteichoic acid (n=24), linked, glucose substituted + 24 UDP in the cytoplasm. Palmitoyl-lipoteichoic acid synthesis n=24 linked glucose substituted, encoded by ERR1022462.contigs.RAST.CDS.3613.
- Palmitoyllipoteichoic acid (n=24), linked, unsubstituted + 24 UDP-N-acetyl-alpha-D-glucosamine(2-) ⇌ 24 proton + Palmitoyllipoteichoic acid (n=24), linked, N-acetyl-D-glucosamine + 24 UDP in the cytoplasm. palmitoyl-lipoteichoic acid synthesis (n=24), linked, N-acetylglucosamine substituted (EC 2.7.8.-), encoded by ERR1022462.contigs.RAST.CDS.188 or ERR1022462.contigs.RAST.CDS.31.
- 24 CDPglycerol + Diglucosyl-1,2 distearoylglycerol ⇌ 24 CMP + 24 proton + Stearoyllipoteichoic acid (n=24), linked, unsubstituted in the cytoplasm. stearoyl-lipoteichoic acid synthesis (n=24), linked, unsubstituted (EC 2.7.8.12), encoded by ERR1022462.contigs.RAST.CDS.645 or ERR1022462.contigs.RAST.CDS.646.
- Stearoyllipoteichoic acid (n=24), linked, unsubstituted + 24 UDPglucose ⇌ 24 proton + Stearoyllipoteichoic acid (n=24), linked, glucose substituted + 24 UDP in the cytoplasm. Stearoyl-lipoteichoic acsd synthesis n=24 linked glucose substituted, encoded by ERR1022462.contigs.RAST.CDS.3613.
- Stearoyllipoteichoic acid (n=24), linked, unsubstituted + 24 UDP-N-acetyl-alpha-D-glucosamine(2-) ⇌ 24 proton + Stearoyllipoteichoic acid (n=24), linked, N-acetyl-D-glucosamine + 24 UDP in the cytoplasm. stearoyl-lipoteichoic acid synthesis (n=24), linked, N-acetylglucosamine substituted (EC 2.7.8.-), encoded by ERR1022462.contigs.RAST.CDS.188 or ERR1022462.contigs.RAST.CDS.31.
- 24 CDPglycerol + Diglucosyl-1,2 dianteisopentadecanoylglycerol ⇌ Anteisopentadecanoyllipoteichoic acid (n=24), linked, unsubstituted + 24 CMP + 24 proton in the cytoplasm. anteisopentadecanoyl-lipoteichoic acid synthesis (n=24), linked, unsubstituted (EC 2.7.8.12), encoded by ERR1022462.contigs.RAST.CDS.646 or ERR1022462.contigs.RAST.CDS.645.
- Anteisopentadecanoyllipoteichoic acid (n=24), linked, unsubstituted + 24 UDPglucose ⇌ Anteisopentadecanoyllipoteichoic acid (n=24), linked, glucose substituted + 24 proton + 24 UDP in the cytoplasm. Anteisopentadecanoyl-lipoteichoic acid synthesis n=24 linked glucose substituted, encoded by ERR1022462.contigs.RAST.CDS.3613.
- Anteisopentadecanoyllipoteichoic acid (n=24), linked, unsubstituted + 24 UDP-N-acetyl-alpha-D-glucosamine(2-) ⇌ Anteisopentadecanoyllipoteichoic acid (n=24), linked, N-acetyl-D-glucosamine + 24 proton + 24 UDP in the cytoplasm. anteisopentadecanoyl-lipoteichoic acid synthesis (n=24), linked, N-acetylglucosamine substituted (EC 2.7.8.-), encoded by ERR1022462.contigs.RAST.CDS.31 or ERR1022462.contigs.RAST.CDS.188.
- 24 CDPglycerol + Diglucosyl-1,2 dianteisoheptadecanoylglycerol ⇌ Anteisoheptadecanoyllipoteichoic acid (n=24), linked, unsubstituted + 24 CMP + 24 proton in the cytoplasm. anteisoheptadecanoyl-lipoteichoic acid synthesis (n=24), linked, unsubstituted (EC 2.7.8.12), encoded by ERR1022462.contigs.RAST.CDS.645 or ERR1022462.contigs.RAST.CDS.646.
- Anteisoheptadecanoyllipoteichoic acid (n=24), linked, unsubstituted + 24 UDPglucose ⇌ Anteisoheptadecanoyllipoteichoic acid (n=24), linked, glucose substituted + 24 proton + 24 UDP in the cytoplasm. Anteisoheptadecanoyl-lipoteichoic acid synthesis n=24 linked glucose substituted, encoded by ERR1022462.contigs.RAST.CDS.3613.
- Anteisoheptadecanoyllipoteichoic acid (n=24), linked, unsubstituted + 24 UDP-N-acetyl-alpha-D-glucosamine(2-) ⇌ Anteisoheptadecanoyllipoteichoic acid (n=24), linked, N-acetyl-D-glucosamine + 24 proton + 24 UDP in the cytoplasm. anteisoheptadecanoyl-lipoteichoic acid synthesis (n=24), linked, N-acetylglucosamine substituted (EC 2.7.8.-), encoded by ERR1022462.contigs.RAST.CDS.31 or ERR1022462.contigs.RAST.CDS.188.
- 24 CDPglycerol + Diglucosyl-1,2 diisotetradecanoylglycerol ⇌ 24 CMP + 24 proton + Isotetradecanoyllipoteichoic acid (n=24), linked, unsubstituted in the cytoplasm. isotetradecanoyl-lipoteichoic acid synthesis (n=24), linked, unsubstituted (EC 2.7.8.12), encoded by ERR1022462.contigs.RAST.CDS.645 or ERR1022462.contigs.RAST.CDS.646.
- Isotetradecanoyllipoteichoic acid (n=24), linked, unsubstituted + 24 UDPglucose ⇌ 24 proton + Isotetradecanoyllipoteichoic acid (n=24), linked, glucose substituted + 24 UDP in the cytoplasm. Isotetradecanoyl-lipoteichoic acid synthesis n=24 linked glucose substituted, encoded by ERR1022462.contigs.RAST.CDS.3613.
- Isotetradecanoyllipoteichoic acid (n=24), linked, unsubstituted + 24 UDP-N-acetyl-alpha-D-glucosamine(2-) ⇌ 24 proton + Isotetradecanoyllipoteichoic acid (n=24), linked, N-acetyl-D-glucosamine + 24 UDP in the cytoplasm. isotetradecanoyl-lipoteichoic acid synthesis (n=24), linked, N-acetylglucosamine substituted (EC 2.7.8.-), encoded by ERR1022462.contigs.RAST.CDS.188 or ERR1022462.contigs.RAST.CDS.31.
- 24 CDPglycerol + Diglucosyl-1,2 diisopentadecanoylglycerol ⇌ 24 CMP + 24 proton + Isopentadecanoyllipoteichoic acid (n=24), linked, unsubstituted in the cytoplasm. isopentadecanoyl-lipoteichoic acid synthesis (n=24), linked, unsubstituted (EC 2.7.8.12), encoded by ERR1022462.contigs.RAST.CDS.645 or ERR1022462.contigs.RAST.CDS.646.
- Isopentadecanoyllipoteichoic acid (n=24), linked, unsubstituted + 24 UDPglucose ⇌ 24 proton + Isopentadecanoyllipoteichoic acid (n=24), linked, glucose substituted + 24 UDP in the cytoplasm. Isopentadecanoyl-lipoteichoic acid synthesis n=24 linked glucose substituted, encoded by ERR1022462.contigs.RAST.CDS.3613.
- Isopentadecanoyllipoteichoic acid (n=24), linked, unsubstituted + 24 UDP-N-acetyl-alpha-D-glucosamine(2-) ⇌ 24 proton + Isopentadecanoyllipoteichoic acid (n=24), linked, N-acetyl-D-glucosamine + 24 UDP in the cytoplasm. isopentadecanoyl-lipoteichoic acid synthesis (n=24), linked, N-acetylglucosamine substituted (EC 2.7.8.-), encoded by ERR1022462.contigs.RAST.CDS.31 or ERR1022462.contigs.RAST.CDS.188.
- 24 CDPglycerol + Diglucosyl-1,2 diisohexadecanoylglycerol ⇌ 24 CMP + 24 proton + Isohexadecanoyllipoteichoic acid (n=24), linked, unsubstituted in the cytoplasm. isohexadecanoyl-lipoteichoic acid synthesis (n=24), linked, unsubstituted (EC 2.7.8.12), encoded by ERR1022462.contigs.RAST.CDS.645 or ERR1022462.contigs.RAST.CDS.646.
- Isohexadecanoyllipoteichoic acid (n=24), linked, unsubstituted + 24 UDPglucose ⇌ 24 proton + Isohexadecanoyllipoteichoic acid (n=24), linked, glucose substituted + 24 UDP in the cytoplasm. Isohexadecanoyl-lipoteichoic acid synthesis n=24 linked glucose substituted, encoded by ERR1022462.contigs.RAST.CDS.3613.
- Isohexadecanoyllipoteichoic acid (n=24), linked, unsubstituted + 24 UDP-N-acetyl-alpha-D-glucosamine(2-) ⇌ 24 proton + Isohexadecanoyllipoteichoic acid (n=24), linked, N-acetyl-D-glucosamine + 24 UDP in the cytoplasm. isohexadecanoyl-lipoteichoic acid synthesis (n=24), linked, N-acetylglucosamine substituted (EC 2.7.8.-), encoded by ERR1022462.contigs.RAST.CDS.31 or ERR1022462.contigs.RAST.CDS.188.
- 24 CDPglycerol + Diglucosyl-1,2 diisoheptadecanoylglycerol ⇌ 24 CMP + 24 proton + Isoheptadecanoyllipoteichoic acid (n=24), linked, unsubstituted in the cytoplasm. isoheptadecanoyl-lipoteichoic acid synthesis (n=24), linked, unsubstituted (EC 2.7.8.12), encoded by ERR1022462.contigs.RAST.CDS.645 or ERR1022462.contigs.RAST.CDS.646.
- Isoheptadecanoyllipoteichoic acid (n=24), linked, unsubstituted + 24 UDPglucose ⇌ 24 proton + Isoheptadecanoyllipoteichoic acid (n=24), linked, glucose substituted + 24 UDP in the cytoplasm. Isoheptadecanoyl-lipoteichoic acid synthesis n=24 linked glucose substituted, encoded by ERR1022462.contigs.RAST.CDS.3613.
- Isoheptadecanoyllipoteichoic acid (n=24), linked, unsubstituted + 24 UDP-N-acetyl-alpha-D-glucosamine(2-) ⇌ 24 proton + Isoheptadecanoyllipoteichoic acid (n=24), linked, N-acetyl-D-glucosamine + 24 UDP in the cytoplasm. isoheptadecanoyl-lipoteichoic acid synthesis (n=24), linked, N-acetylglucosamine substituted (EC 2.7.8.-), encoded by ERR1022462.contigs.RAST.CDS.188 or ERR1022462.contigs.RAST.CDS.31.
- 45 UDP-N-acetyl-D-galactosamine(2-) + 45 UDP-D-glucuronate ⇌ 45 proton + teichuronic acid (GlcA + GalNac, 45 repeating unit) + 45 UDP + 45 UMP in the cytoplasm. teichuronic acid n=45 unlinked GalNAc-GlcA repeated, encoded by ERR1022462.contigs.RAST.CDS.79 and unknown genes and (ERR1022462.contigs.RAST.CDS.4260 or ERR1022462.contigs.RAST.CDS.644 or ERR1022462.contigs.RAST.CDS.1738) and ERR1022462.contigs.RAST.CDS.4193.
- proton + Nicotinamide adenine dinucleotide phosphate - reduced + UDP-N-acetyl-3-O-(1-carboxyvinyl)-D-glucosamine → Nicotinamide adenine dinucleotide phosphate + UDP-N-acetylmuramate in the cytoplasm. UDP-N-acetylenolpyruvoylglucosamine reductase (EC 1.1.1.158), encoded by ERR1022462.contigs.RAST.CDS.4002.
- L-alanine + ATP + UDP-N-acetylmuramate → ADP + proton + hydrogenphosphate + UDP-N-acetylmuramoyl-L-alanine in the cytoplasm. UDP-N-acetylmuramoyl-L-alanine synthetase (EC 6.3.2.8), encoded by ERR1022462.contigs.RAST.CDS.2517.
- ATP + D-Glutamate + UDP-N-acetylmuramoyl-L-alanine → ADP + proton + hydrogenphosphate + UDP-N-acetylmuramoyl-L-alanyl-D-glutamate in the cytoplasm. UDP-N-acetylmuramoyl-L-alanyl-D-glutamate synthetase (EC 6.3.2.9), encoded by ERR1022462.contigs.RAST.CDS.2514.
- meso-2,6-Diaminoheptanedioate + ATP + UDP-N-acetylmuramoyl-L-alanyl-D-glutamate → ADP + proton + hydrogenphosphate + UDP-N-acetylmuramoyl-L-alanyl-D-gamma-glutamyl-meso-2,6-diaminopimelate in the cytoplasm. UDP-N-acetylmuramoyl-L-alanyl-D-glutamyl-meso-2,6-diaminopimelate synthetase (EC 6.3.2.13), encoded by ERR1022462.contigs.RAST.CDS.2512.
- D-Alanyl-D-alanine + ATP + UDP-N-acetylmuramoyl-L-alanyl-D-gamma-glutamyl-meso-2,6-diaminopimelate → ADP + proton + hydrogenphosphate + UDP-N-acetylmuramoyl-L-alanyl-D-glutamyl-meso-2,6-diaminopimeloyl-D-alanyl-D-alanine in the cytoplasm. UDP-N-acetylmuramoyl-L-alanyl-D-glutamyl-meso-2,6-diaminopimeloyl-D-alanyl-D-alanine synthetase (EC 6.3.2.15), no gene assigned.
- Undecaprenyl phosphate + UDP-N-acetylmuramoyl-L-alanyl-D-glutamyl-meso-2,6-diaminopimeloyl-D-alanyl-D-alanine → Undecaprenyl-diphospho-N-acetylmuramoyl-L-alanyl-D-glutamyl-meso-2,6-diaminopimeloyl-D-alanyl-D-alanine + UMP in the cytoplasm. phospho-N-acetylmuramoyl-pentapeptide-transferase (meso-2,6-diaminopimelate) (EC 2.7.8.13), encoded by ERR1022462.contigs.RAST.CDS.2513.
- UDP-N-acetyl-alpha-D-glucosamine(2-) + Undecaprenyl-diphospho-N-acetylmuramoyl-L-alanyl-D-glutamyl-meso-2,6-diaminopimeloyl-D-alanyl-D-alanine → proton + Undecaprenyl-diphospho-N-acetylmuramoyl-(N-acetylglucosamine)-L-ala-D-glu-meso-2,6-diaminopimeloyl-D-ala-D-ala + UDP in the cytoplasm. UDP-N-acetylglucosamine-N-acetylmuramyl-(pentapeptide)pyrophosphoryl-undecaprenol N-acetylglucosamine transferase (EC 2.4.1.227), encoded by ERR1022462.contigs.RAST.CDS.2516.
- ATP + Ammonium + Undecaprenyl-diphospho-N-acetylmuramoyl-(N-acetylglucosamine)-L-ala-D-glu-meso-2,6-diaminopimeloyl-D-ala-D-ala → ADP + proton + hydrogenphosphate + Undecaprenyl-diphospho-N-acetylmuramoyl-(N-acetylglucosamine)-L-alanyl-D-glutaminyl-meso-2,6-diaminopimeloyl-D-alanyl-D-alanine in the cytoplasm. glutamine synthetase (uaagmda) (EC 6.3.1.2), encoded by ERR1022462.contigs.RAST.CDS.1248.
- Peptidoglycan polymer (n-1 subunits) + proton + Undecaprenyl-diphospho-N-acetylmuramoyl-(N-acetylglucosamine)-L-ala-D-glu-meso-2,6-diaminopimeloyl-D-ala-D-ala → Peptidoglycan polymer (n subunits) + Carbon dioxide + Undecaprenyl diphosphate in the cytoplasm. Peptidoglycan subunit synthesis, encoded by ERR1022462.contigs.RAST.CDS.3715 or ERR1022462.contigs.RAST.CDS.3909.
- Water + Undecaprenyl diphosphate → proton + hydrogenphosphate + Undecaprenyl phosphate in the cytoplasm. undecaprenyl-diphosphatase (EC 3.6.1.27), encoded by ERR1022462.contigs.RAST.CDS.3247.
- UDP-N-acetyl-alpha-D-glucosamine(2-) + Undecaprenyl phosphate → UMP + Undecaprenyl diphospho N-acetyl-glucosamine in the cytoplasm. UDP-N-acetylglucosamine:undecaprenylphosphate N-acetylglucosamine -1-phosphate transferase (EC 2.7.8.33), encoded by ERR1022462.contigs.RAST.CDS.31 or ERR1022462.contigs.RAST.CDS.188.
- UDP-N-acetylmuramoyl-L-alanyl-gamma-D-glutamyl-L-lysyl-D-alanyl-D-alanine + Undecaprenyl phosphate → Undecaprenyl-diphospho-N-acetylmuramoyl-L-alanyl-gamma-D-glutamyl-L-lysyl-D-alanyl-D-alanine + UMP in the cytoplasm. phospho-N-acetylmuramoyl-pentapeptide-transferase (gamma-glutamate) (EC 2.7.8.13), encoded by ERR1022462.contigs.RAST.CDS.2513.
- Undecaprenyl-diphospho-N-acetylmuramoyl-L-alanyl-gamma-D-glutamyl-L-lysyl-D-alanyl-D-alanine + UDP-N-acetyl-alpha-D-glucosamine(2-) → proton + Undecaprenyl-diphospho-N-acetylmuramoyl-(N-acetylglucosamine)-L-alanyl-gamma-D-glutamyl-L-lysyl-D-alanyl-D-alanine + UDP in the cytoplasm. UDP-N-acetylglucosamine-N-acetylmuramyl-(pentapeptide)pyrophosphoryl-undecaprenol N-acetylglucosamine transferase (EC 2.4.1.227), encoded by ERR1022462.contigs.RAST.CDS.2516.
- ATP + Ammonium + Undecaprenyl-diphospho-N-acetylmuramoyl-(N-acetylglucosamine)-L-alanyl-gamma-D-glutamyl-L-lysyl-D-alanyl-D-alanine → ADP + proton + hydrogenphosphate + Undecaprenyl-diphospho-N-acetylmuramoyl-(N-acetylglucosamine)-L-alanyl-D-isoglutaminyl-L-lysyl-D-alanyl-D-alanine in the cytoplasm. glutamine synthetase (uaaGgla) (EC 6.3.1.2), encoded by ERR1022462.contigs.RAST.CDS.1248.
- Farnesyl diphosphate + 8 Isopentenyl diphosphate → 8 Diphosphate + Undecaprenyl diphosphate in the cytoplasm. Undecaprenyl diphosphate synthase (EC 2.5.1.31), encoded by ERR1022462.contigs.RAST.CDS.300 or ERR1022462.contigs.RAST.CDS.1996.
- 2-Octaprenyl-6-methoxy-1,4-benzoquinone + S-Adenosyl-L-methionine → 2-Octaprenyl-3-methyl-6-methoxy-1,4-benzoquinone + S-Adenosyl-L-homocysteine + proton in the cytoplasm. URFGTT (EC 2.1.1.-), encoded by ERR1022462.contigs.RAST.CDS.1262.

Genes: ERR1022462.contigs.RAST.CDS.31, ERR1022462.contigs.RAST.CDS.188, ERR1022462.contigs.RAST.CDS.646, ERR1022462.contigs.RAST.CDS.645, ERR1022462.contigs.RAST.CDS.1248, ERR1022462.contigs.RAST.CDS.2513, ERR1022462.contigs.RAST.CDS.3715, ERR1022462.contigs.RAST.CDS.3909, ERR1022462.contigs.RAST.CDS.1119, ERR1022462.contigs.RAST.CDS.3613, ERR1022462.contigs.RAST.CDS.372, ERR1022462.contigs.RAST.CDS.79, ERR1022462.contigs.RAST.CDS.4260, ERR1022462.contigs.RAST.CDS.644, ERR1022462.contigs.RAST.CDS.1738, ERR1022462.contigs.RAST.CDS.4193, ERR1022462.contigs.RAST.CDS.2512, ERR1022462.contigs.RAST.CDS.2516, ERR1022462.contigs.RAST.CDS.2514, ERR1022462.contigs.RAST.CDS.2517, ERR1022462.contigs.RAST.CDS.4002, ERR1022462.contigs.RAST.CDS.3247, ERR1022462.contigs.RAST.CDS.300, ERR1022462.contigs.RAST.CDS.1996, ERR1022462.contigs.RAST.CDS.1262